EMBL GEMs Kordia jejudonensis SSK3 3: Vitamins and Cofactor Biosynthesis
Organism: Kordia jejudonensis SSK3 3
3 reactions and 3 genes.
The model file names no subsystems; reactions are grouped by the subsystem or pathway that their identifiers have in BiGG, VMH, KEGG or MetaCyc, so a group may be only a fragment of its pathway.

1. Acyl Carrier Protein Synthase (ACPS), EC 3.6.1.-
   Coenzyme A + H2O => 2 H+ + Pantetheine 4'-phosphate + Adenosine 3',5'-bisphosphate  (cytosol)
   Genes: WP_046755723.1

2. Oxygen Independent coproporphyrinogen-III oxidase (CPPPGOAN2)
   2 S-Adenosyl-L-methionine + Coproporphyrinogen III + 2 Nicotinamide adenine dinucleotide phosphate - reduced + 2 Ferredoxin (oxidized form 4:2) => 2 CO2 + 2 5'-Deoxyadenosine + 2 H+ + 2 L-Methionine + 2 Nicotinamide adenine dinucleotide phosphate + Protoporphyrinogen IX + 2 Ferredoxin (reduced form 4:2)  (cytosol)
   Genes: WP_046755066.1

3. Phosphopantothenate-cysteine ligase (PPNCL), EC 6.3.2.5
   D-4'-Phosphopantothenate + CTP + L-Cysteine => N-((R)-4-Phosphopantothenoyl)-L-cysteine + CDP + H+ + Phosphate  (cytosol)
   Genes: WP_046757179.1

Genes: WP_046755723.1, WP_046755066.1, WP_046757179.1